CMP-3-deoxy-D-manno-octulosonate biosynthesis in Sphingobacterium paramultivorum

Class: Nucleotide-sugar biosynthesis. Proteins placed by automatic annotation (unreviewed entries).

Sub-pathway: CMP-3-deoxy-D-manno-octulosonate from 3-deoxy-D-manno-octulosonate and CTP
Step 1 of 1: 3-deoxy-manno-octulosonate cytidylyltransferase (EC 2.7.7.38). Genes: kdsB (HS960_10965, A0A7G5E2C2)
  3-deoxy-alpha-D-manno-oct-2-ulosonate + CTP = CMP-3-deoxy-beta-D-manno-octulosonate + diphosphate [RHEA:23448]
